Protein homeostasis > ubiquitin-proteasome system > ubiquitin-fold protein conjugation > Cullin-based ubiquitylation complexes
Oropetium thomaeum, MapMan bin assignment (PLAZA 5.0)

Identifier: 19.2.2.8
Parent bin: Protein homeostasis > ubiquitin-proteasome system > ubiquitin-fold protein conjugation
Child terms with annotated genes: Protein homeostasis > ubiquitin-proteasome system > ubiquitin-fold protein conjugation > Cullin-based ubiquitylation complexes > SKP1-CUL1-FBX (SCF) E3 ubiquitin ligase complexes (62); Protein homeostasis > ubiquitin-proteasome system > ubiquitin-fold protein conjugation > Cullin-based ubiquitylation complexes > CUL3-BTB E3 ubiquitin ligase complexes (23); Protein homeostasis > ubiquitin-proteasome system > ubiquitin-fold protein conjugation > Cullin-based ubiquitylation complexes > CUL4-DDB1 E3 ubiquitin ligase complexes (12)

Protein homeostasis > ubiquitin-proteasome system > ubiquitin-fold protein conjugation > Cullin-based ubiquitylation complexes > SKP1-CUL1-FBX (SCF) E3 ubiquitin ligase complexes (62):
Ot_Chr4_g08418 Ot_Chr5_g05309 Ot_Chr9_g13985 Ot_Chr2_g22179 Ot_Chr1_g18292 Ot_Chr4_g01168 Ot_Chr3_g12651 Ot_Chr3_g18651 Ot_Chr2_g06205 Ot_Chr4_g00416 Ot_Chr7_gn37931 Ot_Un117_g25809 Ot_Chr10_g24045 Ot_Chr5_g03496 Ot_Chr5_gn36116 Ot_Chr3_g18000 Ot_Chr2_gn32277 Ot_Chr3_g12867 Ot_Chr3_gn33824 Ot_Chr1_gn31428 Ot_Chr3_g18609 Ot_Chr3_g11715 Ot_Chr9_g13842 Ot_Chr2_gn32278 Ot_Chr6_g02009
Ot_Chr1_g19081 Ot_Chr4_gn35658 Ot_Chr7_g16741 Ot_Chr7_gn38390 Ot_Chr10_gn30352 Ot_Un117_g25807 Ot_Chr2_g17170 Ot_Chr9_g20421 Ot_Chr3_g18629 Ot_Chr7_g16516 Ot_Chr2_gn33017 Ot_Chr10_gn30374 Ot_Chr2_gn32105 Ot_Chr9_g20287 Ot_Chr6_g12048 Ot_Chr5_g03087 Ot_Chr9_g13937 Ot_Chr7_g10311 Ot_Un140_g03385 Ot_Chr4_g22666 Ot_Chr5_g02926 Ot_Chr10_gn30242 Ot_Chr1_g14318 Ot_Chr6_g20891 Ot_Chr1_g04267
Ot_Chr1_g19287 Ot_Chr2_g16343 Ot_Chr3_g12995 Ot_Chr4_gn34860 Ot_Chr2_g15658 Ot_Chr4_gn35173 Ot_Chr5_g03622 Ot_Chr3_g06876 Ot_Chr5_g03415 Ot_Chr5_g05050 Ot_Chr4_gn35366 Ot_Chr10_g21898

Protein homeostasis > ubiquitin-proteasome system > ubiquitin-fold protein conjugation > Cullin-based ubiquitylation complexes > CUL3-BTB E3 ubiquitin ligase complexes (23):
Ot_Chr10_g28196, Ot_Chr1_g02519, Ot_Chr1_g02658, Ot_Chr1_g04199, Ot_Chr1_gn31214, Ot_Chr2_g06091, Ot_Chr2_g06725, Ot_Chr2_g17300, Ot_Chr2_g22163, Ot_Chr3_g10052, Ot_Chr3_g13051, Ot_Chr3_g13145, Ot_Chr4_g00441, Ot_Chr4_g00449, Ot_Chr4_g07829, Ot_Chr4_gn35579, Ot_Chr6_g02055, Ot_Chr6_g22816, Ot_Chr7_g09533, Ot_Chr7_g10343, Ot_Chr9_g20311, Ot_Chr9_g23215, Ot_Un89_gn41146

Protein homeostasis > ubiquitin-proteasome system > ubiquitin-fold protein conjugation > Cullin-based ubiquitylation complexes > CUL4-DDB1 E3 ubiquitin ligase complexes (12):
Ot_Chr1_g04352, Ot_Chr1_g27810, Ot_Chr3_g12370, Ot_Chr3_g25081, Ot_Chr4_g00319, Ot_Chr4_g07797, Ot_Chr4_gn35067, Ot_Chr5_g03838, Ot_Chr5_g04057, Ot_Chr7_gn38016, Ot_Un142_gn40210, Ot_Un1_g16413
